# Purine metabolism - Prevotella mikamonis GTC17253
KEGG pathway pmik00230
Organism: Prevotella mikamonis GTC17253
The steps and any description are KEGG's general ones. This genome's genes are matched to them by orthology.
Only part of this genome's gene assignments is listed here.
Class: Metabolism > Nucleotide metabolism

Reactions
  5'-Phosphoribosyl-N-formylglycinamide => 2-(Formamido)-N1-(5'-phosphoribosyl)acetamidine. ATP + 5'-Phosphoribosyl-N-formylglycinamide + L-Glutamine + H2O <=> ADP + Orthophosphate + 2-(Formamido)-N1-(5'-phosphoribosyl)acetamidine + L-Glutamate (R04463, EC 6.3.5.3). Catalysed by phosphoribosylformylglycinamidine synthase: purL (GTC17253_14530).
  Hypoxanthine => IMP. IMP + Diphosphate <=> Hypoxanthine + 5-Phospho-alpha-D-ribose 1-diphosphate (R01132, EC 2.4.2.8). Catalysed by hypoxanthine phosphoribosyltransferase: hpt (GTC17253_13720).
  Xanthine => Xanthosine 5'-phosphate. Xanthosine 5'-phosphate + Diphosphate <=> Xanthine + 5-Phospho-alpha-D-ribose 1-diphosphate (R02142, EC 2.4.2.8). Catalysed by hypoxanthine phosphoribosyltransferase: hpt.
  Guanine => GMP. GMP + Diphosphate <=> Guanine + 5-Phospho-alpha-D-ribose 1-diphosphate (R01229, EC 2.4.2.8). Catalysed by hypoxanthine phosphoribosyltransferase: hpt.
